# Burkholderia vietnamiensis Vit1

Carbohydrate-active enzymes of this genome, by CAZy family (locus or protein name [GenBank protein]).
Taxonomy ID: 60552
Lineage: cellular organisms; Bacteria; Pseudomonadati; Pseudomonadota; Betaproteobacteria; Burkholderiales; Burkholderiaceae; Burkholderia; Burkholderia cepacia complex
Glycoside Hydrolases (GH) in 39 proteins; GlycosylTransferases (GT) in 75 proteins; Carbohydrate Esterases (CE) in 6 proteins; Carbohydrate-Binding Modules (CBM) in 9 proteins

GH2
  NLY09_18555 [XVK00424.1]
GH3
  NLY09_18490 [XVK00018.1]
  NLY09_05065 (NagZ) [XVJ97973.1]
GH13
  NLY09_28935 (TreS) [XVK01406.1]
  NLY09_28910 (TreY) [XVK00772.1]
GH15
  NLY09_11440 [XVJ96240.1]
  NLY09_29040 [XVK00795.1]
GH20
  NLY09_13930 [XVJ96704.1]
GH23
  NLY09_22660 [XVJ98990.1]
  NLY09_15130 [XVJ96930.1]
  NLY09_04100 [XVJ97801.1]
GH23+CBM50+CBM50
  NLY09_05760 [XVJ98096.1]
GH32
  NLY09_18830 [XVK00081.1]
GH35
  NLY09_20875 [XVJ98661.1]
GH37
  NLY09_21560 (TreA) [XVJ98787.1]
GH42
  NLY09_24480 [XVJ99318.1]
GH68
  NLY09_18835 [XVK00082.1]
GH73
  NLY09_15045 (FlgJ) [XVJ96914.1]
GH77
  NLY09_28915 (MalQ) [XVK00773.1]
GH87
  NLY09_18530 [XVK00025.1]
  NLY09_22190 [XVJ98903.1]
GH102
  NLY09_02290 [XVJ97457.1]
GH104
  NLY09_20885 [XVJ98663.1]
  NLY09_20235 [XVK00342.1]
GH163
  NLY09_28000 [XVK01335.1]
GH166+CE21
  NLY09_30210 [XVK00991.1]
GH171
  NLY09_26000 [XVK00508.1]
GH176
  NLY09_21945 [XVJ98858.1]
GHnc
  NLY09_00315 (fragment) [XVJ97101.1]
  NLY09_21440 [XVJ98764.1]
  NLY09_28790 [XVK00750.1]
  NLY09_05960 [XVJ98132.1]
  NLY09_19585 [XVK00222.1]
GHnc+GH13
  NLY09_28940 [XVK00777.1]
GT2
  NLY09_08410 [XVJ95685.1]
  NLY09_28395 [XVK00680.1]
  NLY09_06040 (BcsA) [XVJ98146.1]
  NLY09_26965 (BcsA) [XVK01153.1]
  NLY09_27995 [XVK01334.1]
  NLY09_27010 [XVK01161.1]
  NLY09_28420 [XVK00684.1]
  NLY09_17980 (PgaC) [XVJ99923.1]
  NLY09_27985 [XVK01332.1]
  NLY09_16620 [XVJ99681.1]
  NLY09_03785 [XVJ97740.1]
  NLY09_26870 [XVK01134.1]
  NLY09_29645 [XVK00898.1]
  NLY09_13615 [XVJ96646.1]
  NLY09_03865 [XVJ97755.1]
  NLY09_11365 [XVJ96226.1]
  NLY09_03830 [XVJ97748.1]
  NLY09_23950 [XVJ99226.1]
  NLY09_11370 [XVJ96227.1]
GT4
  NLY09_18545 [XVK00028.1]
  NLY09_30240 (PelF) [XVK00997.1]
  NLY09_03860 [XVJ97754.1]
  NLY09_27060 [XVK01171.1]
  NLY09_28440 [XVK01399.1]
  NLY09_08525 [XVJ95708.1]
  NLY09_27005 [XVK01160.1]
  NLY09_27050 [XVK01169.1]
  NLY09_27020 [XVK01163.1]
  NLY09_28405 [XVK00682.1]
  NLY09_11160 [XVJ96189.1]
  NLY09_16635 [XVJ99684.1]
  NLY09_16640 [XVJ99685.1]
  NLY09_18595 [XVK00037.1]
  NLY09_03825 [XVJ97747.1]
  NLY09_00850 [XVJ97203.1]
  NLY09_27990 [XVK01333.1]
  NLY09_30105 [XVK00978.1]
  NLY09_18500 [XVK00423.1]
  NLY09_05240 [XVJ98000.1]
GT4+GT4
  NLY09_17440 [XVJ99827.1]
GT4+GTnc
  NLY09_00750 [XVJ97184.1]
GT9
  NLY09_04275 (WaaC) [XVJ97833.1]
  NLY09_11380 [XVJ98560.1]
  NLY09_28400 [XVK00681.1]
  NLY09_13020 (WaaF) [XVJ96533.1]
  NLY09_11385 [XVJ96229.1]
  NLY09_03880 (WaaC) [XVJ97758.1]
GT19
  NLY09_09725 (LpxB) [XVJ95936.1]
GT20
  NLY09_05230 (OtsA) [XVJ97998.1]
  NLY09_11865 (OtsA) [XVJ96317.1]
GT21
  NLY09_05290 (HpnI) [XVJ98010.1]
  NLY09_18315 (HpnI) [XVK00421.1]
GT25
  NLY09_25740 [XVK00619.1]
GT28
  NLY09_02410 (MurG) [XVJ97476.1]
GT30
  NLY09_03890 (WaaA) [XVJ97760.1]
GT41
  NLY09_00795 [XVJ97193.1]
  NLY09_00800 [XVJ97194.1]
  NLY09_00785 [XVJ97191.1]
GT51
  NLY09_01550 [XVJ97329.1]
  NLY09_22950 [XVJ99044.1]
  NLY09_19110 [XVK00133.1]
  NLY09_02680 (MtgA) [XVJ97527.1]
  NLY09_19965 (PbpC) [XVK00290.1]
  NLY09_09525 [XVJ95898.1]
GT83
  NLY09_08395 [XVJ95682.1]
GT104
  NLY09_05080 (EarP) [XVJ97976.1]
GT111+GT8
  NLY09_03810 [XVJ97745.1]
GT119
  NLY09_15525 (RodA) [XVJ97007.1]
  NLY09_02405 (FtsW) [XVJ97475.1]
GT121
  NLY09_11375 [XVJ96228.1]
GTnc
  NLY09_16625 [XVJ99682.1]
  NLY09_24675 [XVJ99354.1]
  NLY09_28005 [XVK01336.1]
CE4
  NLY09_09605 (PuuE) [XVJ95913.1]
  NLY09_13660 [XVJ96654.1]
CE4+GH153
  NLY09_17985 (PgaB) [XVJ99924.1]
CE9
  NLY09_13950 (NagA) [XVJ96707.1]
CE11
  NLY09_02445 (LpxC) [XVJ97483.1]
CBM48+GH13
  NLY09_28930 (GlgB) [XVK00776.1]
  NLY09_28925 (GlgX) [XVK00775.1]
  NLY09_28920 (TreZ) [XVK00774.1]
CBM50
  NLY09_05905 [XVJ98123.1]
  NLY09_08210 [XVJ95647.1]
  NLY09_20160 [XVK00328.1]
  NLY09_08500 (LysM) [XVJ95703.1]
  NLY09_17115 [XVJ99768.1]